reactive oxygen species degradation

Organism: Zea mays NC350
Source: MaizeGDB_E2P2_NC350 E2P2 pathway table (computationally predicted pathway/genome database)

Reaction steps:
[superoxide radicals degradation]
1. 2 superoxide + 2 H+ => hydrogen peroxide + dioxygen (EC 1.15.1.1; SUPEROX-DISMUT-RXN; location: periplasm (sensu Gram-negative Bacteria), cytosol)
   enzyme: superoxide dismutase, encoded by Zm00036ab009390, Zm00036ab017530, Zm00036ab039950, Zm00036ab131010, Zm00036ab137090, Zm00036ab216740, Zm00036ab245160, Zm00036ab279050, Zm00036ab294110, Zm00036ab340230, Zm00036ab357520, Zm00036ab388370, Zm00036ab389960, Zm00036ab394390, Zm00036ab405420, Zm00036ab424560, Zm00036ab433090
2. 2 hydrogen peroxide => 2 H2O + dioxygen (EC 1.11.1.6, 1.11.1.21; CATAL-RXN; location: periplasm (sensu Gram-negative Bacteria), cytosol)
   no enzyme is linked to this step in the database
3. hydrogen peroxide + Fe2+ => hydroxyl radical + OH- + Fe3+ (RXN-12540; spontaneous)
   follows step 1
4. 2 glutathione + hydrogen peroxide => glutathione disulfide + 2 H2O (EC 1.11.1.9; GLUTATHIONE-PEROXIDASE-RXN)
   enzyme: glutathione peroxidase, encoded by Zm00036ab016800, Zm00036ab076540, Zm00036ab192450, Zm00036ab405070, Zm00036ab441920
   follows step 1

Genes (22): Zm00036ab009390, Zm00036ab017530, Zm00036ab039950, Zm00036ab131010, Zm00036ab137090, Zm00036ab216740, Zm00036ab245160, Zm00036ab279050, Zm00036ab294110, Zm00036ab340230, Zm00036ab357520, Zm00036ab388370, Zm00036ab389960, Zm00036ab394390, Zm00036ab405420, Zm00036ab424560, Zm00036ab433090, Zm00036ab016800, Zm00036ab076540, Zm00036ab192450, Zm00036ab405070, Zm00036ab441920

Identifier: DETOX1-PWY-1
Synonyms: removal of superoxide radicals
Pathway class: Reactive Oxygen Species Degradation
Sub-pathways: superoxide radicals degradation
Evidence in the reference record: computational
